Pentose phosphate pathway in Lutibacter flavus

Class: Carbohydrate degradation. Proteins placed by automatic annotation (unreviewed entries).

Sub-pathway: D-glyceraldehyde 3-phosphate and beta-D-fructose 6-phosphate from D-ribose 5-phosphate and D-xylulose 5-phosphate (non-oxidative stage)
Step 2 of 3: transaldolase (EC 2.2.1.2). Genes: tal (SAMN04488111_1126, A0A238VWZ4)
  D-sedoheptulose 7-phosphate + D-glyceraldehyde 3-phosphate = D-erythrose 4-phosphate + beta-D-fructose 6-phosphate [RHEA:17053]

Sub-pathway: D-ribulose 5-phosphate from D-glucose 6-phosphate (oxidative stage)
Step 3 of 3: phosphogluconate dehydrogenase (NADP(+)-dependent, decarboxylating) (EC 1.1.1.44). Genes: SAMN04488111_0388 (A0A238VHE7)
  6-phospho-D-gluconate + NADP(+) = D-ribulose 5-phosphate + CO2 + NADPH [RHEA:10116]
